A6I2H8
Organism: Rattus norvegicus (translated from human by orthology)
Evidence: text mining, prediction, high-throughput screens or automatic expansion of pathway diagrams; not curated as such by hand
Identifier: A6I2H8

Text-mined or predicted regulation:
Transcription factors without a cited paper, each regulates transcription of A6I2H8: A0A8I5ZMQ8, Ets1, Foxa1, Gata3, Mitf, Tfap2c [PAZAR, DoRothEA confidence D]; A6IXY6 [ENCODE-proximal]; Etv1 [ReMap, DoRothEA confidence D]